MapMan bin: Phytohormone action > salicylic acid > biosynthesis > isochorismate synthase
Species: Ceratophyllum demersum
Database: MapMan bin assignment (PLAZA 5.0)
Identifier: 11.8.1.1
Parent bin: Phytohormone action > salicylic acid > biosynthesis

Genes assigned to this bin (1):
- CDE06G2389
